# Protein translocation > chloroplast > thylakoid membrane SRP insertion system > ALB3 component

Organism: Cyanidioschyzon merolae
Source: MapMan bin assignment (Mercator4 X4, Ensembl Plants 39)

Genes assigned to this bin (1):
- CYME_CMT063C (chloroplast membrane protein ALBINO3 or ARTEMIS)

Identifier: 23.1.7.4
Parent bin: Protein translocation > chloroplast > thylakoid membrane SRP insertion system
